MapMan bin: Cellular respiration > tricarboxylic acid cycle > succinate dehydrogenase complex > assembly > flavinylation factor (SDHAF2)
Species: Sorghum bicolor
Database: MapMan bin assignment (PLAZA 5.0)
Identifier: 2.3.6.2.1
Parent bin: Cellular respiration > tricarboxylic acid cycle > succinate dehydrogenase complex > assembly

Genes assigned to this bin (1):
- LOC8083167 (succinate dehydrogenase assembly factor 2, mitochondrial)
